DTTP biosynthesis in Flavimaricola marinus

Class: Pyrimidine metabolism. Proteins placed by automatic annotation (unreviewed entries).

Member: thymidylate synthase (FAD) (EC 2.1.1.148). Genes: thyX (LOM8899_03634, A0A238LIB8)
  dUMP + (6R)-5,10-methylene-5,6,7,8-tetrahydrofolate + NADPH + H(+) = dTMP + (6S)-5,6,7,8-tetrahydrofolate + NADP(+) [RHEA:29043]
